GMP biosynthesis in [Clostridium] aminophilum

Class: Purine metabolism. Proteins placed by automatic annotation (unreviewed entries).

Sub-pathway: GMP from XMP (L-Gln route)
Step 1 of 1: GMP synthase (glutamine-hydrolyzing) (EC 6.3.5.2). Genes: guaA (SAMN04487771_10426, A0A1I0H3M7)
  XMP + L-glutamine + ATP + H2O = GMP + L-glutamate + AMP + diphosphate + 2 H(+) [RHEA:11680]
